One subsystem of EMBL GEMs Cryobacterium roopkundense RuG17, a genome-scale metabolic model of Cryobacterium roopkundense RuG17: 3 reactions and 3 genes.
The model file names no subsystems; reactions are grouped by the subsystem or pathway that their identifiers have in BiGG, VMH, KEGG or MetaCyc, so a group may be only a fragment of its pathway.

1. Murein L,D-endopeptidase (murein5px3p) (periplasm)
   H2O + Two disacharide linked murein units, pentapeptide corsslinked tripeptide (A2pm->A2pm) (middle of chain) => Two linked disacharide pentapeptide and tripeptide murein units (uncrosslinked, middle of chain)  (periplasm)
   Genes: WP_035836434.1 or WP_052542818.1 or WP_084141400.1

2. Murein lytic transglycosylase (murein3p3p) (periplasm)
   Two linked disacharide tripeptide murein units (uncrosslinked, middle of chain) => 2 N-Acetyl-D-glucosamine(anhydrous)N-Acetylmuramyl-tripeptide  (periplasm)

3. N-Acetyl-D-glucosamine(anhydrous)N-Acetylmuramyl-tripeptide amidase (periplasm)
   N-Acetyl-D-glucosamine(anhydrous)N-Acetylmuramyl-tripeptide + H2O => L-alanine-D-glutamate-meso-2,6-diaminoheptanedioate + N-Acetyl-D-glucosamine(anhydrous)N-Acetylmuramic acid  (periplasm)

Subsystem: Murein Recycling